A KEGG organism pathway
Organism: Caproicibacterium lactatifermentans (Prokaryotes > Bacteria > Clostridia > Caproicibacterium)
Genes are placed on KEGG's reference pathway by orthology. The organism may not use every step.
Only part of this genome's gene assignments is listed here.

## Reaction sequence 1
Step 1: L-Serine <=> O-Acetyl-L-serine. L-Serine + Acetyl-CoA <=> O-Acetyl-L-serine + CoA (R00586, EC 2.3.1.30). Catalysed by serine O-acetyltransferase: cysE (GJQ69_08720).
Step 2: O-Acetyl-L-serine + Hydrogen sulfide => L-Cysteine. O-Acetyl-L-serine + Hydrogen sulfide <=> L-Cysteine + Acetate (R00897, EC 2.5.1.47). Catalysed by cysteine synthase: cysK (GJQ69_02305).

## Further reactions
  5'-Methylthioadenosine => S-Methyl-5-thio-D-ribose 1-phosphate. 5'-Methylthioadenosine + Orthophosphate <=> Adenine + S-Methyl-5-thio-D-ribose 1-phosphate (R01402, EC 2.4.2.28). Catalysed by purine-nucleoside/S-methyl-5'-thioadenosine phosphorylase / adenosine deaminase: pgeF (GJQ69_04135).
  S-Methyl-5-thio-D-ribose 1-phosphate <=> S-Methyl-5-thio-D-ribulose 1-phosphate (R04420, EC 5.3.1.23). Catalysed by methylthioribose-1-phosphate isomerase: mtnA (GJQ69_00915).
  4-Phospho-L-aspartate => L-Aspartate 4-semialdehyde. L-Aspartate 4-semialdehyde + Orthophosphate + NADP+ <=> 4-Phospho-L-aspartate + NADPH + H+ (R02291, EC 1.2.1.11). Catalysed by aspartate-semialdehyde dehydrogenase: asd (GJQ69_05315).
  L-Homoserine <=> O-Succinyl-L-homoserine. Succinyl-CoA + L-Homoserine <=> CoA + O-Succinyl-L-homoserine (R01777, EC 2.3.1.46). Catalysed by homoserine O-succinyltransferase/O-acetyltransferase: metA (GJQ69_03800).
  S-Adenosyl-L-methionine => S-Adenosyl-L-homocysteine. S-Adenosyl-L-methionine + DNA cytosine <=> S-Adenosyl-L-homocysteine + 5-Methylcytosine in DNA (R04858, EC 2.1.1.37). Catalysed by DNA (cytosine-5)-methyltransferase 1: dcm (GJQ69_09020).
  L-Homoserine => O-Acetyl-L-homoserine. Acetyl-CoA + L-Homoserine <=> CoA + O-Acetyl-L-homoserine (R01776, EC 2.3.1.31). Catalysed by homoserine O-succinyltransferase/O-acetyltransferase: metA.
  L-Serine => Dehydroalanine. L-Serine <=> Dehydroalanine + H2O (R00590, EC 4.3.1.17). Catalysed by L-serine dehydratase: sdaAA (GJQ69_05230), sdaAB (GJQ69_05235).
  O-Phospho-L-serine <=> 3-Phosphonooxypyruvate. O-Phospho-L-serine + 2-Oxoglutarate <=> 3-Phosphonooxypyruvate + L-Glutamate (R04173, EC 2.6.1.52). Catalysed by phosphoserine aminotransferase: serC (GJQ69_08265).
  O-Phospho-L-serine => L-Cysteine. O-Phospho-L-serine + Hydrogen sulfide <=> L-Cysteine + Orthophosphate (R07274, EC 2.5.1.47). Catalysed by cysteine synthase: cysK.

Name of this pathway: Cysteine and methionine metabolism - Caproicibacterium lactatifermentans
KEGG pathway clf00270
Class: Metabolism > Amino acid metabolism

## Modules complete in this genome
  Cysteine biosynthesis, serine => cysteine (M00021)
